Organism: Physcomitrium patens
Source: MapMan bin assignment (PLAZA 5.0)

Genes assigned to this bin (2):
- LOC112292705 (enoyl-CoA delta isomerase 3)
- LOC112282905 (enoyl-CoA delta isomerase 3)

MapMan bin: Lipid metabolism > lipid degradation > fatty acid degradation > auxiliary degradation activities > dodecenoyl-CoA isomerase
Identifier: 5.7.3.5.1
Parent bin: Lipid metabolism > lipid degradation > fatty acid degradation > auxiliary degradation activities
